Cysteine Metabolism in Thalassomonas actiniarum A5K 106
Subsystem of EMBL GEMs Thalassomonas actiniarum A5K 106, a genome-scale metabolic model of Thalassomonas actiniarum A5K 106. It holds 14 reactions and 28 genes.
The model file names no subsystems; reactions are grouped by the subsystem or pathway that their identifiers have in BiGG, VMH, KEGG or MetaCyc, so a group may be only a fragment of its pathway.

reaction | equation | compartment | EC | gene rule | PMID
Alanyl aminopeptidase (cys-gly) | Cys-Gly + H2O → L-Cysteine + Glycine | cytosol | 3.4.13.18 | WP_044830818.1 or WP_044831623.1 or WP_044834327.1 or WP_044835368.1 or WP_044835472.1 or WP_044836174.1 | -
Cysteine synthase  Thiosulfate | O-Acetyl-L-serine + Reduced thioredoxin + Thiosulfate ⇌ Acetate + L-Cysteine + H+ + Sulfite + Oxidized thioredoxin | cytosol | 2.5.1.47, 2.5.1.49, 4.2.99.8 | WP_044834157.1 | -
Cysteine Desulfhydrase | L-Cysteine + H2O → Hydrogen sulfide + Ammonium + Pyruvate | cytosol | 4.4.1.8 | WP_044831238.1 or WP_044832725.1 or WP_044832953.1 | -
Cysteine synthase | O-Acetyl-L-serine + Hydrogen sulfide → Acetate + L-Cysteine + H+ | cytosol | 2.5.1.65 | WP_044833448.1 or WP_044833513.1 or WP_044834157.1 | -
Cysteine desulfurase | L-Cysteine → L-Alanine + Sulfur | cytosol | - | WP_044835368.1 | -
Cysteine synthase | O-Acetyl-L-serine + Hydrogen sulfide → Acetate + L-Cysteine | cytosol | 2.5.1.47, 2.5.1.65 | WP_044834157.1 | -
Sulfite reductase  NADPH2 | 5 H+ + 3 NADPH + Sulfite → 3 H2O + Hydrogen sulfide + 3 NADP+ | cytosol | 1.8.1.2 | WP_044833133.1 or (WP_044831346.1 and WP_053042835.1) | -
Sulfate adenyltransferase | ATP + GTP + H2O + Sulfate → Adenosine 5'-phosphosulfate + GDP + Phosphate + Diphosphate | cytosol | 2.7.7.4 | WP_044836297.1 or (WP_044830724.1 and WP_044830725.1) | -
Adenylyl-sulfate kinase | Adenosine 5'-phosphosulfate + ATP → ADP + H+ + 3'-Phosphoadenylyl sulfate | cytosol | 2.7.1.25 | WP_044830727.1 or WP_044834094.1 | -
Phosphoadenylyl-sulfate reductase (thioredoxin) | 3'-Phosphoadenylyl sulfate + Reduced thioredoxin → 2 H+ + Adenosine 3',5'-bisphosphate + Sulfite + Oxidized thioredoxin | cytosol | 1.8.4.8 | WP_044831345.1 or WP_044834387.1 or (WP_044831345.1 and WP_044834387.1) | -
3',5'-bisphosphate nucleotidase | H2O + Adenosine 3',5'-bisphosphate → AMP + Phosphate | cytosol | 3.1.3.7 | WP_044834263.1 | -
Phosphoadenylyl-sulfate reductase (glutaredoxin) | Glutaredoxin (reduced) + 3'-Phosphoadenylyl sulfate → Glutaredoxin (oxidized) + 2 H+ + Adenosine 3',5'-bisphosphate + Sulfite | cytosol | 1.8.4.8 | WP_044831345.1 or WP_044831508.1 or WP_084692821.1 or (WP_044831345.1 and WP_044831508.1) or (WP_044831345.1 and WP_084692821.1) | -
Serine O-acetyltransferase | Acetyl-CoA + L-Serine ⇌ O-Acetyl-L-serine + CoA | cytosol | 2.3.1.30 | WP_044834110.1 or WP_044835366.1 | -
O-acetyl-L-serine sulfhydrylase | O-Acetyl-L-serine + Thiosulfate → Acetate + S-Sulfo-L-cysteine | cytosol | 2.5.1.47 | WP_044830668.1 or WP_044834157.1 | -

Genes: WP_044830727.1, WP_044834094.1, WP_044834157.1, WP_044830818.1, WP_044831623.1, WP_044834327.1, WP_044835368.1, WP_044835472.1, WP_044836174.1, WP_044834263.1, WP_044831238.1, WP_044832725.1, WP_044832953.1, WP_044833448.1, WP_044833513.1, WP_044831345.1, WP_044834387.1, WP_044831508.1, WP_084692821.1, WP_044836297.1, WP_044830724.1, WP_044830725.1, WP_044834110.1, WP_044835366.1, WP_044830668.1, WP_044833133.1, WP_044831346.1, WP_053042835.1